Organism: Rattus norvegicus (translated from human by orthology)
Evidence: text mining, prediction, high-throughput screens or automatic expansion of pathway diagrams; not curated as such by hand

Text-mined or predicted regulation:
- Transcription factors without a cited paper, each regulates transcription of [this gene product]: A0A8I5ZMQ8, E2f4, Egr1, Ets1, Fos, Foxp1, Hnf4a, Mitf, Tfap2c [PAZAR, DoRothEA confidence D]; A6HTZ6, Taf1 [ENCODE-proximal]; A6JIQ4, Arid2, Srebf1 [ReMap, DoRothEA confidence D]; Jun, Myc, Pou2f1 [RegNetwork, TRED, DoRothEA confidence D]

Target: Mtch1
Identifier: B0BN30